Organism: Melghirimyces thermohalophilus. Proteins placed by automatic annotation (unreviewed entries).

Sub-pathway: L-threonine from L-aspartate
Step 1 of 5: aspartate kinase (EC 2.7.2.4). Genes: SAMN04488112_103148 (A0A1G6J210), SAMN04488112_104182 (A0A1G6JTR3)
  L-aspartate + ATP = 4-phospho-L-aspartate + ADP [RHEA:23776]
Step 2 of 5: aspartate-semialdehyde dehydrogenase (EC 1.2.1.11). Genes: asd (SAMN04488112_103147, A0A1G6J1T7)
  L-aspartate 4-semialdehyde + phosphate + NADP(+) = 4-phospho-L-aspartate + NADPH + H(+) [RHEA:24284]
Step 3 of 5: homoserine dehydrogenase (EC 1.1.1.3). Genes: SAMN04488112_10498 (A0A1G6JLR3), SAMN04488112_10667 (A0A1G6KMK5), SAMN04488112_11148 (A0A1G6MY21)
  L-homoserine + NADP(+) = L-aspartate 4-semialdehyde + NADPH + H(+) [RHEA:15761]
Step 4 of 5: homoserine kinase (EC 2.7.1.39). Genes: thrB (SAMN04488112_10496, A0A1G6JLN8)
  L-homoserine + ATP = O-phospho-L-homoserine + ADP + H(+) [RHEA:13985]
Step 5 of 5: threonine synthase (EC 4.2.3.1). Genes: SAMN04488112_10497 (A0A1G6JLV2)
  O-phospho-L-homoserine + H2O = L-threonine + phosphate [RHEA:10840]

Pathway: L-threonine biosynthesis (amino-acid biosynthesis) in Melghirimyces thermohalophilus.
